L-methionine biosynthesis via de novo pathway in Cohaesibacter celericrescens

Class: Amino-acid biosynthesis. Proteins placed by automatic annotation (unreviewed entries).

Sub-pathway: L-homocysteine from O-succinyl-L-homoserine
Step 1 of 1. Genes: metZ (C0081_16855, A0A2N5XML3)
  O-succinyl-L-homoserine + hydrogen sulfide = L-homocysteine + succinate [RHEA:27826]

Sub-pathway: L-homoserine from L-aspartate
Step 2 of 3: aspartate-semialdehyde dehydrogenase (EC 1.2.1.11). Genes: asd (C0081_15980, A0A2N5XPM0)
  L-aspartate 4-semialdehyde + phosphate + NADP(+) = 4-phospho-L-aspartate + NADPH + H(+) [RHEA:24284]

Sub-pathway: L-methionine from L-homocysteine (MetH route)
Step 1 of 1: methionine synthase (EC 2.1.1.13). Genes: C0081_01660 (A0A2N5XWV7)
  (6S)-5-methyl-5,6,7,8-tetrahydrofolate + L-homocysteine = (6S)-5,6,7,8-tetrahydrofolate + L-methionine [RHEA:11172]

Sub-pathway: O-acetyl-L-homoserine from L-homoserine
Step 1 of 1: homoserine O-acetyltransferase (EC 2.3.1.31). Genes: metXA (C0081_06225, A0A2N5XU53)
  L-homoserine + acetyl-CoA = O-acetyl-L-homoserine + CoA [RHEA:13701]

Not placed at a step:
Other members. Genes: C0081_03475 (A0A2N5XVX2)
